Receptor: CD48
Organism: Bos taurus

Ligands in cell-cell communication lists:
CD2: listed by ConnectomeDB2025; inferred from the human pair; PMID 12356317
CD244: listed by ConnectomeDB2025; inferred from the human pair; PMID 9841922
IL18 (Interleukin-18): listed by ConnectomeDB2025; inferred from the human pair; PMID 15760905